Organism: Cotesia typhae. Proteins placed by automatic annotation (unreviewed entries).

Sub-pathway: AMP from adenosine
Step 1 of 1: adenosine kinase (EC 2.7.1.20). Genes: G9C98_008173 (A0A8J5QQN4), G9C98_005798 (A0A8J5QWJ3)
  adenosine + ATP = AMP + ADP + H(+) [RHEA:20824]

Pathway: AMP biosynthesis via salvage pathway (purine metabolism) in Cotesia typhae.
